One subsystem of Fruitfly-GEM, a genome-scale metabolic model of Drosophila melanogaster, version 2.1.0: 6 reactions and 3 genes.

reaction | equation | compartment | EC | gene rule | PMID
Phenylalanine Transaminase, Mitochondrial | AKG + phenylalanine <-> glutamate + phenylpyruvate | mitochondria | 2.6.1.58 | Got2 or Tat | -
Formation of Phenyl-Lactate | NAD+ + Phenyllactate <-> H+ + NADH + phenylpyruvate | cytosol | 1.1.1.28 | - | -
Hydroxylation of 3- (3-Hydroxyphenyl)Propionate | H+ + NADPH + O2 + 3-(3-Hydroxy-Phenyl)Propionate -> H2O + NADP+ + 3-(3-Hydroxy-Phenyl)Propionate Hydroxy Derivative | cytosol | 3.1.1.4 | - | 11375750
Glucuronidation of 3- (3-Hydroxyphenyl)Propionate Hydroxy Derivative | UDP-glucuronate + 3-(3-Hydroxy-Phenyl)Propionate Hydroxy Derivative -> H+ + UDP + 3-(3-Hydroxy-Phenyl)Propionate Hydroxy Derivative Glucuronide | cytosol | - | - | 11375750
phenylacetate-CoA ligase, mitochondrial | ATP + CoA + phenylacetate -> AMP + phenylacetyl-CoA + PPi | mitochondria | - | - | -
Glycine-N-Acetyltransferase | glycine + phenylacetyl-CoA <-> CoA + H+ + phenylacetylglycine | mitochondria | 2.3.1.13 | Glyat | 18854818, 21591676

Genes: Got2, Tat, Glyat

Subsystem: Phenylalanine metabolism